A KEGG organism pathway
Organism: Limulus polyphemus (Atlantic horseshoe crab) (Eukaryotes > Animals > other Arthropods > Chelicerates)
The steps and any description are KEGG's general ones. This genome's genes are matched to them by orthology.

## Reactions
* 1D-myo-Inositol 3-phosphate => myo-Inositol. 1D-myo-Inositol 3-phosphate + H2O <=> myo-Inositol + Orthophosphate (R01187, EC 3.1.3.25). Catalysed by myo-inositol-1(or 4)-monophosphatase: 106476500.
* myo-Inositol + CDP-diacylglycerol => 1-Phosphatidyl-D-myo-inositol. CDP-diacylglycerol + myo-Inositol <=> CMP + 1-Phosphatidyl-D-myo-inositol (R01802, EC 2.7.8.11). Catalysed by CDP-diacylglycerol--inositol 3-phosphatidyltransferase: 106475578.
* 1-Phosphatidyl-D-myo-inositol => 1,2-Diacyl-sn-glycerol + Inositol 1-phosphate. 1-Phosphatidyl-D-myo-inositol + H2O <=> Inositol 1-phosphate + 1,2-Diacyl-sn-glycerol (R03332, EC 3.1.4.11). Catalysed by phosphatidylinositol phospholipase C, gamma-1: sl (106465601); phosphatidylinositol phospholipase C, delta: 106467498, 106470864; phosphatidylinositol phospholipase C, beta: 106457626, 106463950, 106466317, 106467342, 106468734; phosphatidylinositol phospholipase C, epsilon: 106457381.
* Inositol 1-phosphate => myo-Inositol. Inositol 1-phosphate + H2O <=> myo-Inositol + Orthophosphate (R01185, EC 3.1.3.25). Catalysed by myo-inositol-1(or 4)-monophosphatase: 106476500.
* 1,2-Diacyl-sn-glycerol => Phosphatidate. ATP + 1,2-Diacyl-sn-glycerol <=> ADP + Phosphatidate (R02240, EC 2.7.1.107). Catalysed by diacylglycerol kinase (ATP): 106457958, 106458280, 106458351, 106458763, 106459404, 106462641, 106463851, 106464779, 106464787, 106465750, 106469955, 106477410, 106478054.
* Phosphatidate => CDP-diacylglycerol. CTP + Phosphatidate <=> Diphosphate + CDP-diacylglycerol (R01799, EC 2.7.7.41). Catalysed by phosphatidate cytidylyltransferase: Cds (106460244).
* 1-Phosphatidyl-D-myo-inositol => 1-Phosphatidyl-1D-myo-inositol 4-phosphate. ATP + 1-Phosphatidyl-D-myo-inositol <=> ADP + 1-Phosphatidyl-1D-myo-inositol 4-phosphate (R03361, EC 2.7.1.67). Catalysed by phosphatidylinositol 4-kinase A: Pi4KIIIalpha (106459677); phosphatidylinositol 4-kinase B: 106457848, 106458307, 106470260.
* 1-Phosphatidyl-1D-myo-inositol 4-phosphate => 1-Phosphatidyl-D-myo-inositol 4,5-bisphosphate. ATP + 1-Phosphatidyl-1D-myo-inositol 4-phosphate <=> ADP + 1-Phosphatidyl-D-myo-inositol 4,5-bisphosphate (R03469, EC 2.7.1.68). Catalysed by 1-phosphatidylinositol-4-phosphate 5-kinase: PIP4K (106458446), 106458732, 106472698, 106475515.
* 1-Phosphatidyl-D-myo-inositol 4,5-bisphosphate => D-myo-Inositol 1,4,5-trisphosphate + 1,2-Diacyl-sn-glycerol. 1-Phosphatidyl-D-myo-inositol 4,5-bisphosphate + H2O <=> D-myo-Inositol 1,4,5-trisphosphate + 1,2-Diacyl-sn-glycerol (R03435, EC 3.1.4.11). Catalysed by phosphatidylinositol phospholipase C, gamma-1: sl; phosphatidylinositol phospholipase C, delta: 106467498, 106470864; phosphatidylinositol phospholipase C, beta: 106457626, 106463950, 106466317, 106467342, 106468734; phosphatidylinositol phospholipase C, epsilon: 106457381.
* D-myo-Inositol 1,4,5-trisphosphate => 1D-myo-Inositol 1,4-bisphosphate. D-myo-Inositol 1,4,5-trisphosphate + H2O <=> 1D-myo-Inositol 1,4-bisphosphate + Orthophosphate (R03394, EC 3.1.3.56). Catalysed by inositol polyphosphate 5-phosphatase INPP5A: 5PtaseI (106459760).
* 1D-myo-Inositol 1,4-bisphosphate => myo-Inositol 4-phosphate. 1D-myo-Inositol 1,3,4-trisphosphate + H2O <=> D-myo-Inositol 3,4-bisphosphate + Orthophosphate (R03427, EC 3.1.3.57). Catalysed by inositol polyphosphate 1-phosphatase: Ipp (106475836).
* myo-Inositol 4-phosphate => myo-Inositol. myo-Inositol 4-phosphate + H2O <=> myo-Inositol + Orthophosphate (R01186, EC 3.1.3.25). Catalysed by myo-inositol-1(or 4)-monophosphatase: 106476500.
* D-myo-Inositol 1,4,5-trisphosphate => 1D-myo-Inositol 1,3,4,5-tetrakisphosphate. ATP + D-myo-Inositol 1,4,5-trisphosphate <=> ADP + 1D-myo-Inositol 1,3,4,5-tetrakisphosphate (R03433, EC 2.7.1.127). Catalysed by 1D-myo-inositol-triphosphate 3-kinase: 106457876, 106460100, 106472482, IP3K2 (106475594), 106477325, 106478240.
* 1D-myo-Inositol 1,3,4,5-tetrakisphosphate => 1D-myo-Inositol 1,3,4-trisphosphate. 1D-myo-Inositol 1,3,4,5-tetrakisphosphate + H2O <=> 1D-myo-Inositol 1,3,4-trisphosphate + Orthophosphate (R03430, EC 3.1.3.56). Catalysed by inositol polyphosphate 5-phosphatase INPP5A: 5PtaseI.
* 1D-myo-Inositol 1,3,4-trisphosphate => D-myo-Inositol 3,4-bisphosphate. 1D-myo-Inositol 1,4-bisphosphate + H2O <=> myo-Inositol 4-phosphate + Orthophosphate (R03393, EC 3.1.3.57). Catalysed by inositol polyphosphate 1-phosphatase: Ipp.
* 1D-myo-Inositol 1,3,4,6-tetrakisphosphate => 1D-myo-Inositol 1,3,4,5,6-pentakisphosphate. ATP + 1D-myo-Inositol 1,3,4,6-tetrakisphosphate <=> ADP + 1D-myo-Inositol 1,3,4,5,6-pentakisphosphate (R03478, EC 2.7.1.140). Catalysed by inositol-polyphosphate multikinase: Ipk2 (106470179).
* 1D-myo-Inositol 1,3,4,5,6-pentakisphosphate => Phytic acid. Phytic acid + ADP <=> 1D-myo-Inositol 1,3,4,5,6-pentakisphosphate + ATP (R05202, EC 2.7.1.158). Catalysed by inositol-pentakisphosphate 2-kinase: Ipk1 (106467145).
* Phytic acid => 1-Diphosinositol pentakisphosphate. ATP + Phytic acid <=> ADP + 1-Diphosinositol pentakisphosphate (R05799, EC 2.7.4.24). Catalysed by inositol-hexakisphosphate/diphosphoinositol-pentakisphosphate 1-kinase: l(1)G0196 (106457347).
* 1-Diphosinositol pentakisphosphate => 1D-myo-Inositol 1,5-bis(diphosphate) 2,3,4,6-tetrakisphosphate. ATP + 1-Diphosinositol pentakisphosphate <=> ADP + 1D-myo-Inositol 1,5-bis(diphosphate) 2,3,4,6-tetrakisphosphate (R10548, EC 2.7.4.21). Catalysed by inositol-hexakisphosphate 5-kinase: 106458717, 106464270, 106465718, 106469792, 106476210.
* Phytic acid => 5-PP-InsP5. ATP + Phytic acid <=> ADP + 5-PP-InsP5 (R09087, EC 2.7.4.21). Catalysed by inositol-hexakisphosphate 5-kinase: 106458717, 106464270, 106465718, 106469792, 106476210.
* 5-PP-InsP5 => 1D-myo-Inositol 1,5-bis(diphosphate) 2,3,4,6-tetrakisphosphate. ATP + 5-PP-InsP5 <=> ADP + 1D-myo-Inositol 1,5-bis(diphosphate) 2,3,4,6-tetrakisphosphate (R08964, EC 2.7.4.24). Catalysed by inositol-hexakisphosphate/diphosphoinositol-pentakisphosphate 1-kinase: l(1)G0196.
* 1D-myo-Inositol 1,3,4,5-tetrakisphosphate => 1D-myo-Inositol 1,3,4,5,6-pentakisphosphate. ATP + 1D-myo-Inositol 1,3,4,5-tetrakisphosphate <=> ADP + 1D-myo-Inositol 1,3,4,5,6-pentakisphosphate (R10953, EC 2.7.1.151). Catalysed by inositol-polyphosphate multikinase: Ipk2.
* D-myo-Inositol 1,4,5-trisphosphate => 1D-myo-Inositol 1,4,5,6-tetrakisphosphate. ATP + D-myo-Inositol 1,4,5-trisphosphate <=> ADP + 1D-myo-Inositol 1,4,5,6-tetrakisphosphate (R05800, EC 2.7.1.151). Catalysed by inositol-polyphosphate multikinase: Ipk2.
* 1D-myo-Inositol 1,4,5,6-tetrakisphosphate => 1D-myo-Inositol 1,3,4,5,6-pentakisphosphate. ATP + 1D-myo-Inositol 1,4,5,6-tetrakisphosphate <=> ADP + 1D-myo-Inositol 1,3,4,5,6-pentakisphosphate (R05801, EC 2.7.1.151). Catalysed by inositol-polyphosphate multikinase: Ipk2.
* 1-Phosphatidyl-D-myo-inositol 4,5-bisphosphate => 1-Phosphatidyl-1D-myo-inositol 4-phosphate. 1-Phosphatidyl-D-myo-inositol 4,5-bisphosphate + H2O <=> 1-Phosphatidyl-1D-myo-inositol 4-phosphate + Orthophosphate (R04404, EC 3.1.3.36). Catalysed by inositol polyphosphate 5-phosphatase INPP5B/F: Ocrl (106460116); inositol polyphosphate 5-phosphatase INPP5E: 106469965; synaptojanin: Synj (106466867).
* 1-Phosphatidyl-1D-myo-inositol 4-phosphate => 1-Phosphatidyl-1D-myo-inositol 3,4-bisphosphate. ATP + 1-Phosphatidyl-1D-myo-inositol 4-phosphate <=> ADP + 1-Phosphatidyl-1D-myo-inositol 3,4-bisphosphate (R05795, EC 2.7.1.154). Catalysed by phosphatidylinositol-4-phosphate 3-kinase: 106464491, 106466353; phosphoinositide-3-kinase regulatory subunit alpha/beta/delta: 106465064, 106468174, 106475163.
* 1-Phosphatidyl-1D-myo-inositol 3-phosphate => 1-Phosphatidyl-D-myo-inositol. 1-Phosphatidyl-1D-myo-inositol 3-phosphate + H2O <=> 1-Phosphatidyl-D-myo-inositol + Orthophosphate (R03363, EC 3.1.3.67). Catalysed by phosphatidylinositol-3,4,5-trisphosphate 3-phosphatase and dual-specificity protein phosphatase PTEN: 106457294, 106458103.
* 1-Phosphatidyl-D-myo-inositol => 1-Phosphatidyl-1D-myo-inositol 3-phosphate. ATP + 1-Phosphatidyl-D-myo-inositol <=> ADP + 1-Phosphatidyl-1D-myo-inositol 3-phosphate (R03362, EC 2.7.1.137, 2.7.1.154). Catalysed by phosphatidylinositol 3-kinase: Pi3K59F (106468292); phosphatidylinositol-4-phosphate 3-kinase: 106464491, 106466353; phosphoinositide-3-kinase regulatory subunit alpha/beta/delta: 106465064, 106468174, 106475163.
* 1-Phosphatidyl-1D-myo-inositol 3-phosphate => 1-Phosphatidyl-1D-myo-inositol 3,5-bisphosphate. ATP + 1-Phosphatidyl-1D-myo-inositol 3-phosphate <=> ADP + 1-Phosphatidyl-1D-myo-inositol 3,5-bisphosphate (R05802, EC 2.7.1.150). Catalysed by 1-phosphatidylinositol-3-phosphate 5-kinase: 106467761.
* 1-Phosphatidyl-1D-myo-inositol 3,5-bisphosphate => 1-Phosphatidyl-1D-myo-inositol 5-phosphate. 1-Phosphatidyl-1D-myo-inositol 3,5-bisphosphate + H2O <=> 1-Phosphatidyl-1D-myo-inositol 5-phosphate + Orthophosphate (R10928, EC 3.1.3.95). Catalysed by myotubularin-related protein 1/2: mtm (106478057); myotubularin-related protein 14: EDTP (106457342).
* 1-Phosphatidyl-1D-myo-inositol 5-phosphate => 1-Phosphatidyl-D-myo-inositol 4,5-bisphosphate. ATP + 1-Phosphatidyl-1D-myo-inositol 5-phosphate <=> ADP + 1-Phosphatidyl-D-myo-inositol 4,5-bisphosphate (R05803, EC 2.7.1.149). Catalysed by 1-phosphatidylinositol-5-phosphate 4-kinase: 106471189.
* 1-Phosphatidyl-D-myo-inositol 4,5-bisphosphate => Phosphatidylinositol-3,4,5-trisphosphate. ATP + 1-Phosphatidyl-D-myo-inositol 4,5-bisphosphate <=> ADP + Phosphatidylinositol-3,4,5-trisphosphate (R04545, EC 2.7.1.153). Catalysed by phosphatidylinositol-4,5-bisphosphate 3-kinase catalytic subunit alpha/beta/delta: 106457135, 106461027, 106465590; phosphoinositide-3-kinase regulatory subunit alpha/beta/delta: 106465064, 106468174, 106475163.
* Phosphatidylinositol-3,4,5-trisphosphate => 1-Phosphatidyl-D-myo-inositol 4,5-bisphosphate. Phosphatidylinositol-3,4,5-trisphosphate + H2O <=> 1-Phosphatidyl-D-myo-inositol 4,5-bisphosphate + Orthophosphate (R04513, EC 3.1.3.67). Catalysed by phosphatidylinositol-3,4,5-trisphosphate 3-phosphatase and dual-specificity protein phosphatase PTEN: 106457294, 106458103.
* 1-Phosphatidyl-D-myo-inositol 4,5-bisphosphate => 1-Phosphatidyl-1D-myo-inositol 5-phosphate. 1-Phosphatidyl-D-myo-inositol 4,5-bisphosphate + H2O <=> 1-Phosphatidyl-1D-myo-inositol 5-phosphate + Orthophosphate (R08981, EC 3.1.3.78). Catalysed by phosphatidylinositol-4,5-bisphosphate 4-phosphatase: 106457221, 106468378, 106474695.
* Phosphatidylinositol-3,4,5-trisphosphate => 1-Phosphatidyl-1D-myo-inositol 3,4-bisphosphate. Phosphatidylinositol-3,4,5-trisphosphate + H2O <=> 1-Phosphatidyl-1D-myo-inositol 3,4-bisphosphate + Orthophosphate (R09827, EC 3.1.3.36). Catalysed by inositol polyphosphate 5-phosphatase INPP5B/F: Ocrl; inositol polyphosphate 5-phosphatase INPP5E: 106469965; synaptojanin: Synj.
* 1-Phosphatidyl-1D-myo-inositol 4-phosphate => 1,2-Diacyl-sn-glycerol + 1D-myo-Inositol 1,4-bisphosphate. 1-Phosphatidyl-1D-myo-inositol 4-phosphate + H2O <=> 1D-myo-Inositol 1,4-bisphosphate + 1,2-Diacyl-sn-glycerol (R10952, EC 3.1.4.11). Catalysed by phosphatidylinositol phospholipase C, gamma-1: sl; phosphatidylinositol phospholipase C, delta: 106467498, 106470864; phosphatidylinositol phospholipase C, beta: 106457626, 106463950, 106466317, 106467342, 106468734; phosphatidylinositol phospholipase C, epsilon: 106457381.
* 1-Phosphatidyl-1D-myo-inositol 4-phosphate => 1-Phosphatidyl-D-myo-inositol. 1-Phosphatidyl-1D-myo-inositol 4-phosphate + H2O <=> 1-Phosphatidyl-D-myo-inositol + Orthophosphate (R11680, EC 3.1.3.-). Catalysed by phosphatidylinositol 4-phosphatase: Sac1 (106465605), 106471218; phosphatidylinositol 4-phosphatase: 106459003, 106464002.
* 1-Phosphatidyl-D-myo-inositol => 1-Phosphatidyl-1D-myo-inositol 5-phosphate. ATP + 1-Phosphatidyl-D-myo-inositol <=> ADP + 1-Phosphatidyl-1D-myo-inositol 5-phosphate (R10951, EC 2.7.1.150). Catalysed by 1-phosphatidylinositol-3-phosphate 5-kinase: 106467761.

## Other genes on the map
* 106471795: inositol monophosphatase 3-like [K15759; EC 3.1.3.7]
* 106471872: putative inositol monophosphatase 3 isoform X1 [K15759; EC 3.1.3.7]
* 106459878: inositol 1,4,5-trisphosphate receptor-like isoform X1 [K04958]
* 106460236: inositol 1,4,5-trisphosphate receptor type 1-like [K04960]
* Pkc53E (106469900): protein kinase C, brain isozyme-like [K02677; EC 2.7.11.13]
* 106473138: protein kinase C, brain isozyme-like [K02677; EC 2.7.11.13]
* 106457120: calmodulin-A-like isoform X1 [K02183]
* 106459837: calcium-binding protein E63-1-like isoform X1 [K02183]
* 106461961: calmodulin-A-like isoform X1 [K02183]
* 106463817: calmodulin-A-like [K02183]
* 106464180: calmodulin-A-like [K02183]
* 106464303: calmodulin-A-like [K02183]
* 106465255: calmodulin [K02183]
* 106465681: calmodulin [K02183]
* 106466113: calmodulin [K02183]
* 106466237: calmodulin [K02183]
* 106466573: calcium-binding protein E63-1-like [K02183]
* 106468182: calcium-binding protein E63-1-like isoform X1 [K02183]
* 106469207: calmodulin [K02183]
* 106473059: calcium-binding protein E63-1-like [K02183]

The pathway described above: Phosphatidylinositol signaling system - Limulus polyphemus (Atlantic horseshoe crab)
KEGG pathway lpol04070
Class: Environmental Information Processing > Signal transduction
